EMBL GEMs Mycobacterium gilvum Spyr1: Butanoate metabolism
Organism: Mycobacterium gilvum Spyr1
3 reactions and 4 genes.
The model file names no subsystems; reactions are grouped by the subsystem or pathway that their identifiers have in BiGG, VMH, KEGG or MetaCyc, so a group may be only a fragment of its pathway.

1. 4-hydroxybutanoyl-CoA dehydratase (4HBCOAH)
   4-Hydroxybutanoyl-CoA → H2O + Vinylacetyl-CoA  (cytosol)
   Genes: WP_085978092.1

2. R R  butanediol dehydrogenase (BTDD_RR), EC 1.1.1.4
   NAD+ + R R 2 3 Butanediol ⇌ H+ + NADH + R Acetoin  (cytosol)
   Genes: WP_013470587.1

3. HCO3 equilibration reaction (HCO3E), EC 4.2.1.1
   CO2 + H2O ⇌ H+ + Bicarbonate  (cytosol)
   Genes: WP_011892336.1 or WP_011893153.1 (can also be spontaneous)